# Cellular respiration > glycolysis

Organism: Galdieria sulphuraria
Source: MapMan bin assignment (Mercator4 X4, Ensembl Plants 39)

Cellular respiration > glycolysis > cytosolic glycolysis (6):
- Gasu_00270 (phosphoglycerate kinase)
- Gasu_43210 (glyceraldehyde-3-phosphate dehydrogenase (NADP))
- Gasu_00840 (glyceraldehyde-3-phosphate dehydrogenase (NADP))
- Gasu_01050 (fructose-bisphosphate aldolase, class I)
- Gasu_20900 (pyrophosphate--fructose-6-phosphate 1-phosphotransferase)
- Gasu_34520 (bifunctional quinolinate phosphoribosyltransferase / phosphoglycerate kinase)

Cellular respiration > glycolysis > plastidial glycolysis (6):
Gasu_01050 Gasu_05980 Gasu_43260 Gasu_48930 Gasu_51810 Gasu_63700

Cellular respiration > glycolysis > methylglyoxal degradation (5):
Gasu_57940 Gasu_09680 Gasu_49880 Gasu_21860 Gasu_38460

Identifier: 2.1
Parent bin: Cellular respiration
Child terms with annotated genes: Cellular respiration > glycolysis > cytosolic glycolysis (6); Cellular respiration > glycolysis > plastidial glycolysis (6); Cellular respiration > glycolysis > methylglyoxal degradation (5)
